Citrate cycle (TCA cycle) - Sulfuritalea hydrogenivorans
KEGG pathway shd00020
Organism: Sulfuritalea hydrogenivorans (Prokaryotes > Bacteria > Betaproteobacteria > Sulfuritalea)
Genes are placed on KEGG's reference pathway by orthology. The organism may not use every step.
Class: Metabolism > Carbohydrate metabolism

The citrate cycle (TCA cycle, Krebs cycle) is an important aerobic pathway for the final steps of the oxidation of carbohydrates and fatty acids. The cycle starts with acetyl-CoA, the activated form of acetate, derived from glycolysis and pyruvate oxidation for carbohydrates and from beta oxidation of fatty acids. The two-carbon acetyl group in acetyl-CoA is transferred to the four-carbon compound of oxaloacetate to form the six-carbon compound of citrate. In a series of reactions two carbons in citrate are oxidized to CO2 and the reaction pathway supplies NADH for use in the oxidative phosphorylation and other metabolic processes. The pathway also supplies important precursor metabolites including 2-oxoglutarate. At the end of the cycle the remaining four-carbon part is transformed back to oxaloacetate. According to the genome sequence data, many organisms seem to lack genes for the full cycle, but contain genes for specific segments.

Citrate cycle (TCA cycle, Krebs cycle) (module M00009, complete in this genome):
1) Acetyl-CoA + Oxaloacetate <=> Citrate. Citrate + CoA <=> Acetyl-CoA + H2O + Oxaloacetate (R00351, EC 2.3.3.1). Catalysed by citrate synthase: gltA (SUTH_01805).
2) Citrate <=> Isocitrate. Citrate <=> cis-Aconitate + H2O (R01325, EC 4.2.1.3). Catalysed by aconitate hydratase 2 / 2-methylisocitrate dehydratase: SUTH_01796. Then: Isocitrate <=> cis-Aconitate + H2O (R01900, EC 4.2.1.3). Catalysed by aconitate hydratase 2 / 2-methylisocitrate dehydratase: SUTH_01796. Alternatively: Citrate <=> Isocitrate (R01324, EC 4.2.1.3). Catalysed by aconitate hydratase 2 / 2-methylisocitrate dehydratase: SUTH_01796.
3) Isocitrate => 2-Oxoglutarate. Isocitrate + NADP+ <=> Oxalosuccinate + NADPH + H+ (R01899, EC 1.1.1.42). Catalysed by isocitrate dehydrogenase: icd (SUTH_01090). Then: Oxalosuccinate <=> 2-Oxoglutarate + CO2 (R00268, EC 1.1.1.42). Catalysed by isocitrate dehydrogenase: icd. Alternatively: Isocitrate + NADP+ <=> 2-Oxoglutarate + CO2 + NADPH + H+ (R00267, EC 1.1.1.42). Catalysed by isocitrate dehydrogenase: icd. Alternatively: Isocitrate + NAD+ <=> 2-Oxoglutarate + CO2 + NADH + H+ (R00709, EC 1.1.1.41). Catalysed by isocitrate dehydrogenase (NAD+): SUTH_02229.
4) 2-Oxoglutarate + Enzyme N6-(lipoyl)lysine => [Dihydrolipoyllysine-residue succinyltransferase] S-succinyldihydrolipoyllysine. 2-Oxoglutarate + Thiamin diphosphate <=> 3-Carboxy-1-hydroxypropyl-ThPP + CO2 (R00621, EC 1.2.4.2). Catalysed by 2-oxoglutarate dehydrogenase E1 component: SUTH_01806. Then: 3-Carboxy-1-hydroxypropyl-ThPP + Enzyme N6-(lipoyl)lysine <=> [Dihydrolipoyllysine-residue succinyltransferase] S-succinyldihydrolipoyllysine + Thiamin diphosphate (R03316, EC 1.2.4.2). Catalysed by 2-oxoglutarate dehydrogenase E1 component: SUTH_01806. Alternatively: 2-Oxoglutarate + Enzyme N6-(lipoyl)lysine <=> [Dihydrolipoyllysine-residue succinyltransferase] S-succinyldihydrolipoyllysine + CO2 (R01700, EC 1.2.4.2). Catalysed by 2-oxoglutarate dehydrogenase E1 component: SUTH_01806.
5) [Dihydrolipoyllysine-residue succinyltransferase] S-succinyldihydrolipoyllysine <=> Succinyl-CoA + Enzyme N6-(dihydrolipoyl)lysine. Succinyl-CoA + Enzyme N6-(dihydrolipoyl)lysine <=> CoA + [Dihydrolipoyllysine-residue succinyltransferase] S-succinyldihydrolipoyllysine (R02570, EC 2.3.1.61). Catalysed by 2-oxoglutarate dehydrogenase E2 component (dihydrolipoamide succinyltransferase): SUTH_01807.
6) Enzyme N6-(dihydrolipoyl)lysine <=> Enzyme N6-(lipoyl)lysine. Enzyme N6-(dihydrolipoyl)lysine + NAD+ <=> Enzyme N6-(lipoyl)lysine + NADH + H+ (R07618, EC 1.8.1.4). Catalysed by dihydrolipoyl dehydrogenase: SUTH_00741, SUTH_01808.
  Alternative to steps 4-5: 2-Oxoglutarate <=> Succinyl-CoA. 2 Reduced ferredoxin + Succinyl-CoA + CO2 + 2 H+ <=> 2 Oxidized ferredoxin + 2-Oxoglutarate + CoA (R01197, EC 1.2.7.11, 1.2.7.3). Catalysed by 2-oxoglutarate/2-oxoacid ferredoxin oxidoreductase subunit alpha: korA (SUTH_02828); 2-oxoglutarate/2-oxoacid ferredoxin oxidoreductase subunit beta: korB1 (SUTH_02827).
7) Succinyl-CoA <=> Succinate. ATP + Succinate + CoA <=> ADP + Orthophosphate + Succinyl-CoA (R00405, EC 6.2.1.5). Catalysed by succinyl-CoA synthetase alpha subunit: SUTH_02802; succinyl-CoA synthetase beta subunit: SUTH_02803.
8) Succinate <=> Fumarate. Quinone + Succinate <=> Hydroquinone + Fumarate (R02164, EC 1.3.5.1). Catalysed by succinate dehydrogenase flavoprotein subunit: SUTH_01802; succinate dehydrogenase iron-sulfur subunit: sdhB (SUTH_01803); succinate dehydrogenase cytochrome b subunit: SUTH_01800; succinate dehydrogenase membrane anchor subunit: SUTH_01801; succinate dehydrogenase flavoprotein subunit: SUTH_01374; succinate dehydrogenase iron-sulfur subunit: SUTH_01373; succinate dehydrogenase subunit C: SUTH_01372; succinate dehydrogenase subunit D: SUTH_01371.
9) Fumarate <=> (S)-Malate. (S)-Malate <=> Fumarate + H2O (R01082, EC 4.2.1.2). Catalysed by fumarate hydratase, class I: SUTH_02309.
10) (S)-Malate <=> Oxaloacetate. (S)-Malate + NAD+ <=> Oxaloacetate + NADH + H+ (R00342, EC 1.1.1.37). Catalysed by malate dehydrogenase: mdh (SUTH_01798).

Pyruvate oxidation, pyruvate => acetyl-CoA (module M00307, complete in this genome):
1) Pyruvate + Thiamin diphosphate => 2-(alpha-Hydroxyethyl)thiamine diphosphate. Pyruvate + Thiamin diphosphate <=> 2-(alpha-Hydroxyethyl)thiamine diphosphate + CO2 (R00014, EC 1.2.4.1). Catalysed by pyruvate dehydrogenase E1 component subunit alpha: SUTH_02978; pyruvate dehydrogenase E1 component subunit beta: SUTH_02979; pyruvate dehydrogenase E1 component: pdhA (SUTH_00738).
2) 2-(alpha-Hydroxyethyl)thiamine diphosphate + Enzyme N6-(lipoyl)lysine <=> [Dihydrolipoyllysine-residue acetyltransferase] S-acetyldihydrolipoyllysine + Thiamin diphosphate (R03270, EC 1.2.4.1). Catalysed by pyruvate dehydrogenase E1 component subunit alpha: SUTH_02978; pyruvate dehydrogenase E1 component subunit beta: SUTH_02979; pyruvate dehydrogenase E1 component: pdhA.
3) [Dihydrolipoyllysine-residue acetyltransferase] S-acetyldihydrolipoyllysine <=> Acetyl-CoA + Enzyme N6-(dihydrolipoyl)lysine. Acetyl-CoA + Enzyme N6-(dihydrolipoyl)lysine <=> CoA + [Dihydrolipoyllysine-residue acetyltransferase] S-acetyldihydrolipoyllysine (R02569, EC 2.3.1.12). Catalysed by pyruvate dehydrogenase E2 component (dihydrolipoyllysine-residue acetyltransferase): SUTH_00739, SUTH_02980.
  Alternative to steps 1-3: Pyruvate => Acetyl-CoA. Pyruvate + CoA + NAD+ <=> Acetyl-CoA + CO2 + NADH + H+ (R00209, EC 1.2.1.104). Catalysed by pyruvate dehydrogenase E1 component subunit alpha: SUTH_02978; pyruvate dehydrogenase E1 component subunit beta: SUTH_02979; pyruvate dehydrogenase E1 component: pdhA; dihydrolipoyl dehydrogenase: SUTH_00741, SUTH_01808; pyruvate dehydrogenase E2 component (dihydrolipoyllysine-residue acetyltransferase): SUTH_00739, SUTH_02980. Alternatively: 2 Reduced ferredoxin + Acetyl-CoA + CO2 + 2 H+ <=> 2 Oxidized ferredoxin + Pyruvate + CoA (R01196, EC 1.2.7.1, 1.2.7.11). Catalysed by pyruvate ferredoxin oxidoreductase alpha subunit: SUTH_02970; pyruvate ferredoxin oxidoreductase beta subunit: SUTH_02971; 2-oxoglutarate/2-oxoacid ferredoxin oxidoreductase subunit alpha: korA; 2-oxoglutarate/2-oxoacid ferredoxin oxidoreductase subunit beta: korB1; pyruvate-ferredoxin/flavodoxin oxidoreductase: SUTH_01418. Alternatively: Pyruvate + CoA + Oxidized flavodoxin <=> Acetyl-CoA + CO2 + Reduced flavodoxin (R10866, EC 1.2.8.1). Catalysed by pyruvate-ferredoxin/flavodoxin oxidoreductase: SUTH_01418.
4) Enzyme N6-(dihydrolipoyl)lysine <=> Enzyme N6-(lipoyl)lysine. Reaction R07618 (SUTH_00741, SUTH_01808), as in step 6 of module M00009.

Further reactions:
  Oxaloacetate => Phosphoenolpyruvate. GTP + Oxaloacetate <=> GDP + Phosphoenolpyruvate + CO2 (R00431, EC 4.1.1.32). Catalysed by phosphoenolpyruvate carboxykinase (GTP): pckA (SUTH_03000).
  Oxaloacetate => Phosphoenolpyruvate. ITP + Oxaloacetate <=> IDP + Phosphoenolpyruvate + CO2 (R00726, EC 4.1.1.32). Catalysed by phosphoenolpyruvate carboxykinase (GTP): pckA.

Compounds on the reference map, across all species:
Pyruvate; Acetyl-CoA; 2-Oxoglutarate; Oxaloacetate; Succinate; Thiamin diphosphate; Phosphoenolpyruvate; Succinyl-CoA; Fumarate; (S)-Malate; Citrate; Isocitrate; cis-Aconitate; 2-(alpha-Hydroxyethyl)thiamine diphosphate; Oxalosuccinate; 3-Carboxy-1-hydroxypropyl-ThPP; Enzyme N6-(lipoyl)lysine; Enzyme N6-(dihydrolipoyl)lysine; [Dihydrolipoyllysine-residue succinyltransferase] S-succinyldihydrolipoyllysine; [Dihydrolipoyllysine-residue acetyltransferase] S-acetyldihydrolipoyllysine

Modules complete in this genome:
  Citrate cycle, first carbon oxidation, oxaloacetate => 2-oxoglutarate (M00010)
  Citrate cycle, second carbon oxidation, 2-oxoglutarate => oxaloacetate (M00011)
  Gluconeogenesis, oxaloacetate => fructose-6P (M00003)
  Citrate cycle (TCA cycle, Krebs cycle) (M00009)
  Pyruvate oxidation, pyruvate => acetyl-CoA (M00307)

Related pathways:
  Glycolysis / Gluconeogenesis; Ascorbate and aldarate metabolism; Fatty acid biosynthesis; Fatty acid degradation; Oxidative phosphorylation; Arginine biosynthesis; Alanine, aspartate and glutamate metabolism; Valine, leucine and isoleucine degradation; Tyrosine metabolism; D-Amino acid metabolism; Glyoxylate and dicarboxylate metabolism
